# Proteasome - Theileria equi
KEGG pathway beq03050
Organism: Theileria equi (Eukaryotes > Protists > Alveolates > Apicomplexans)
Genes are placed on KEGG's reference pathway by orthology. The organism may not use every step.
Class: Genetic Information Processing > Folding, sorting and degradation

The proteasome is a protein-destroying apparatus involved in many essential cellular functions, such as regulation of cell cycle, cell differentiation, signal transduction pathways, antigen processing for appropriate immune responses, stress signaling, inflammatory responses, and apoptosis. It is capable of degrading a variety of cellular proteins in a rapid and timely fashion and most substrate proteins are modified by ubiquitin before their degradation by the proteasome. The proteasome is a large protein complex consisting of a proteolytic core called the 20S particle and ancillary factors that regulate its activity in various ways. The most common form is the 26S proteasome containing one 20S core particle and two 19S regulatory particles that enable the proteasome to degrade ubiquitinated proteins by an ATP-dependent mechanism. Another form is the immunoproteasome containing two 11S regulatory particles, PA28 alpha and PA28 beta, which are induced by interferon gamma under the conditions of intensified immune response. Other regulatory particles include PA28 gamma and PA200. Although PA28 gamma also belongs to a family of activators of the 20S proteasome, it is localized within the nucleus and forms a homoheptamer. PA28 gamma has been implicated in the regulation of cell cycle progression and apoptosis. PA200 has been identified as a large nuclear protein that stimulates proteasomal hydrolysis of peptides.

## Genes
- BEWA_008770: proteasome regulatory component, putative [K03033]
- BEWA_026750: 26s proteasome subunit p55, putative [K03035]
- BEWA_010190: proteosome subunit, putative [K03036]
- BEWA_006570: 26S proteasome regulatory subunit, putative [K03037]
- BEWA_005050: 26S proteasome regulatory subunit, putative [K03038]
- BEWA_005560: 26S proteasome subunit, putative [K03039]
- BEWA_019150: proteasome regulatory subunit, putative [K03030]
- BEWA_049430: 26S proteasome regulatory subunit S14, putative [K03031]
- BEWA_005610: hypothetical protein [K10881]
- BEWA_006090: hypothetical protein [K03029]
- BEWA_037550: 26S proteasome regulatory subunit 2, putative [K03028]
- BEWA_008920: 26S proteasome regulatory subunit, putative [K03032]
- BEWA_020640: hypothetical protein [K06691]
- BEWA_037530: 26S proteasome regulatory subunit 7, putative [K03061]
- BEWA_039830: 26S proteasome subunit 4, putative [K03062]
- BEWA_035130: 26S protease regulatory subunit, putative [K03066]
- BEWA_003800: 26S proteasome ATPase subunit, putative [K03064]
- BEWA_031630: 26S protease regulatory subunit, putative [K03065]
- BEWA_001300: 26S protease regulatory subunit, putative [K03063]
- BEWA_000240: subunit of proteaseome activator complex, putative [K06697]
- BEWA_006110: proteasome subunit alpha type, putative [K02730; EC 3.4.25.1]
- BEWA_051850: proteasome subunit alpha type, putative [K02726; EC 3.4.25.1]
- BEWA_010850: proteasome subunit alpha type, putative [K02728; EC 3.4.25.1]
- BEWA_010860: proteasome subunit alpha type, putative [K02731; EC 3.4.25.1]
- BEWA_001500: proteasome subunit alpha type, putative [K02729; EC 3.4.25.1]
- BEWA_034820: proteasome subunit alpha type, putative [K02725; EC 3.4.25.1]
- BEWA_015100: proteasome subunit alpha type, putative [K02727; EC 3.4.25.1]
- BEWA_023590: proteasome subunit y, putative [K02738; EC 3.4.25.1]
- BEWA_040870: proteasome subunit beta 7, putative [K02739; EC 3.4.25.1]
- BEWA_007000: proteasome subunit beta type 3, putative [K02735; EC 3.4.25.1]
- BEWA_032480: proteasome subunit beta type 2, putative [K02734; EC 3.4.25.1]
- BEWA_040450: proteasome beta 5 subunit, putative [K02737; EC 3.4.25.1]
- BEWA_005790: proteasome subunit beta type 1, putative [K02732; EC 3.4.25.1]
- BEWA_013160: proteasome subunit, putative [K02736; EC 3.4.25.1]
- BEWA_021120: hypothetical protein [K11599]
